A KEGG organism pathway
Organism: Fibrella sp. ES10-3-2-2 (Prokaryotes > Bacteria > Bacteroidota > Fibrella)
Derived from the reference map by orthology, which does not show that the pathway is active here.

Reaction sequence 1:
(1) beta-D-Glucose 6-phosphate => D-Glucono-1,5-lactone 6-phosphate. beta-D-Glucose 6-phosphate + NADP+ <=> D-Glucono-1,5-lactone 6-phosphate + NADPH + H+ (R02736, EC 1.1.1.363, 1.1.1.49). Catalysed by glucose-6-phosphate 1-dehydrogenase: A6C57_20855. Alternatively: beta-D-Glucose 6-phosphate + NAD+ <=> D-Glucono-1,5-lactone 6-phosphate + NADH + H+ (R10907, EC 1.1.1.363). Catalysed by glucose-6-phosphate 1-dehydrogenase: A6C57_20855.
(2) D-Glucono-1,5-lactone 6-phosphate => 6-Phospho-D-gluconate. D-Glucono-1,5-lactone 6-phosphate + H2O <=> 6-Phospho-D-gluconate (R02035, EC 3.1.1.31). Catalysed by 6-phosphogluconolactonase: A6C57_20850; 6-phosphogluconolactonase: A6C57_04560.
(3) 6-Phospho-D-gluconate => D-Ribulose 5-phosphate. 6-Phospho-D-gluconate + NADP+ <=> D-Ribulose 5-phosphate + CO2 + NADPH + H+ (R01528, EC 1.1.1.44). Catalysed by 6-phosphogluconate dehydrogenase: A6C57_20350. Alternatively: 6-Phospho-D-gluconate + NAD+ <=> D-Ribulose 5-phosphate + CO2 + NADH + H+ (R10221, EC 1.1.1.343). Catalysed by 6-phosphogluconate dehydrogenase: A6C57_20350.
(4) D-Ribulose 5-phosphate <=> D-Xylulose 5-phosphate (R01529, EC 5.1.3.1). Catalysed by ribulose-phosphate 3-epimerase: A6C57_20020.
(5) From the product of step 3: D-Ribulose 5-phosphate <=> D-Ribose 5-phosphate. D-Ribose 5-phosphate <=> D-Ribulose 5-phosphate (R01056, EC 5.3.1.6). Catalysed by ribose 5-phosphate isomerase B: A6C57_07415.
(6) D-Ribose 5-phosphate + D-Xylulose 5-phosphate <=> Sedoheptulose 7-phosphate + D-Glyceraldehyde 3-phosphate. Sedoheptulose 7-phosphate + D-Glyceraldehyde 3-phosphate <=> D-Ribose 5-phosphate + D-Xylulose 5-phosphate (R01641, EC 2.2.1.1). Catalysed by transketolase: A6C57_02395, A6C57_02410.
(7) Sedoheptulose 7-phosphate + D-Glyceraldehyde 3-phosphate <=> D-Erythrose 4-phosphate + D-Fructose 6-phosphate (R08575, EC 2.2.1.2). Catalysed by transaldolase: A6C57_20920.
(8) D-Erythrose 4-phosphate + D-Xylulose 5-phosphate <=> D-Fructose 6-phosphate + D-Glyceraldehyde 3-phosphate. D-Fructose 6-phosphate + D-Glyceraldehyde 3-phosphate <=> D-Erythrose 4-phosphate + D-Xylulose 5-phosphate (R01067, EC 2.2.1.1). Catalysed by transketolase: A6C57_02395, A6C57_02410.
(9) D-Fructose 6-phosphate <=> alpha-D-Glucose 6-phosphate. alpha-D-Glucose 6-phosphate <=> D-Fructose 6-phosphate (R13199, EC 5.3.1.9). Catalysed by glucose-6-phosphate isomerase: pgi (A6C57_16520).
(10) alpha-D-Glucose 6-phosphate <=> beta-D-Glucose 6-phosphate (R02739, EC 5.3.1.9). Catalysed by glucose-6-phosphate isomerase: pgi.

Reaction sequence 2 (genes listed for only part of it):
(1) D-Ribulose 5-phosphate + Formaldehyde <=> D-arabino-Hex-3-ulose 6-phosphate. Reaction R05338. No gene is listed for this step.
(2) D-arabino-Hex-3-ulose 6-phosphate <=> D-Fructose 6-phosphate. Reaction R05339. No gene is listed for this step.
(3) D-Fructose 6-phosphate => D-Fructose 1,6-bisphosphate. ATP + D-Fructose 6-phosphate <=> ADP + D-Fructose 1,6-bisphosphate (R00756, EC 2.7.1.11). Catalysed by 6-phosphofructokinase 1: A6C57_00700; 6-phosphofructokinase 2: A6C57_05450.
(4) D-Fructose 1,6-bisphosphate <=> D-Glyceraldehyde 3-phosphate. D-Fructose 1,6-bisphosphate <=> Glycerone phosphate + D-Glyceraldehyde 3-phosphate (R01068, EC 4.1.2.13). Catalysed by fructose-bisphosphate aldolase, class II: A6C57_19215.

Further reactions:
* 2-Dehydro-3-deoxy-6-phospho-D-gluconate <=> D-Glyceraldehyde 3-phosphate + Pyruvate (R05605, EC 4.1.2.14). Catalysed by 2-dehydro-3-deoxyphosphogluconate aldolase / (4S)-4-hydroxy-2-oxoglutarate aldolase: A6C57_14035.
* D-Ribose 5-phosphate <=> 5-Phospho-alpha-D-ribose 1-diphosphate. ATP + D-Ribose 5-phosphate <=> AMP + 5-Phospho-alpha-D-ribose 1-diphosphate (R01049, EC 2.7.6.1). Catalysed by ribose-phosphate pyrophosphokinase: A6C57_19835.
* 2-Dehydro-3-deoxy-D-gluconate => 2-Dehydro-3-deoxy-6-phospho-D-gluconate. ATP + 2-Dehydro-3-deoxy-D-gluconate <=> ADP + 2-Dehydro-3-deoxy-6-phospho-D-gluconate (R01541, EC 2.7.1.45). Catalysed by 2-dehydro-3-deoxygluconokinase: A6C57_14040.
* D-Glyceraldehyde 3-phosphate => 3-Phospho-D-glycerate. D-Glyceraldehyde 3-phosphate + NADP+ + H2O <=> 3-Phospho-D-glycerate + NADPH + H+ (R01058, EC 1.2.1.9). Catalysed by glyceraldehyde-3-phosphate dehydrogenase (NADP+): A6C57_18690.
* D-Fructose 1,6-bisphosphate => D-Fructose 6-phosphate. D-Fructose 1,6-bisphosphate + H2O <=> D-Fructose 6-phosphate + Orthophosphate (R00762, EC 3.1.3.11). Catalysed by fructose-1,6-bisphosphatase I: A6C57_06470, A6C57_21625.
* alpha-D-Glucose 6-phosphate <=> beta-D-Fructose 6-phosphate (R02740, EC 5.3.1.9). Catalysed by glucose-6-phosphate isomerase: pgi.
* D-Gluconic acid => 6-Phospho-D-gluconate. ATP + D-Gluconic acid <=> ADP + 6-Phospho-D-gluconate (R01737, EC 2.7.1.12). Catalysed by gluconokinase: A6C57_02145.
* D-Glucono-1,5-lactone => D-Gluconic acid. D-Glucono-1,5-lactone + H2O <=> D-Gluconic acid (R01519, EC 3.1.1.17). Catalysed by gluconolactonase: A6C57_17815, A6C57_25615.
* alpha-D-Ribose 1-phosphate <=> D-Ribose 5-phosphate (R01057, EC 5.4.2.2). Catalysed by phosphoglucomutase: A6C57_15695.
* beta-D-Glucose <=> D-Glucono-1,5-lactone. beta-D-Glucose + NAD+ <=> D-Glucono-1,5-lactone + NADH + H+ (R01520, EC 1.1.1.47). Catalysed by glucose 1-dehydrogenase: A6C57_15055.
* beta-D-Glucose <=> D-Glucono-1,5-lactone. beta-D-Glucose + NADP+ <=> D-Glucono-1,5-lactone + NADPH + H+ (R01521, EC 1.1.1.47). Catalysed by glucose 1-dehydrogenase: A6C57_15055.
* 2-Deoxy-D-ribose 5-phosphate <=> D-Glyceraldehyde 3-phosphate. 2-Deoxy-D-ribose 5-phosphate <=> D-Glyceraldehyde 3-phosphate + Acetaldehyde (R01066, EC 4.1.2.4). Catalysed by deoxyribose-phosphate aldolase: A6C57_06275, A6C57_17125.
* D-Glucose => D-Glucono-1,5-lactone. D-Glucose + Ubiquinone <=> D-Glucono-1,5-lactone + Ubiquinol (R06620, EC 1.1.5.2). Catalysed by quinoprotein glucose dehydrogenase: A6C57_06110, A6C57_12465, A6C57_18050, A6C57_21820.

Name of this pathway: Pentose phosphate pathway - Fibrella sp. ES10-3-2-2
KEGG pathway fib00030
Class: Metabolism > Carbohydrate metabolism

Modules complete in this genome:
* Pentose phosphate pathway (Pentose phosphate cycle) (M00004)
* PRPP biosynthesis, ribose-5P => PRPP (M00005)
* Pentose phosphate pathway, oxidative phase, glucose-6P => ribulose-5P (M00006)
* Pentose phosphate pathway, non-oxidative phase, fructose-6P => ribose-5P (M00007)
* Galacturonate degradation, bacteria, galacturonate => pyruvate + glyceraldehyde-3P (M00631)
